MapMan bin: DNA damage response > homologous recombination repair (HR) > single-strand annealing (SSA) pathway > protein factor (RAD51D)
Species: Secale cereale
Database: MapMan bin assignment (PLAZA 5.0)
Identifier: 14.3.8.2
Parent bin: DNA damage response > homologous recombination repair (HR) > single-strand annealing (SSA) pathway

Genes assigned to this bin (3):
- GWHGASIY041070
- GWHGASIY041060
- GWHGASIY042851
